# Protein modification > phosphorylation > AGC protein kinase superfamily > protein kinase (AGC-VIII)

Organism: Physcomitrium patens
Source: MapMan bin assignment (PLAZA 5.0)

Genes assigned to this bin (12):
- LOC112272635 (phototropin-2)
- LOC112274209 (phototropin-2)
- LOC112284749 (phototropin-2)
- LOC112286760 (serine/threonine-protein kinase D6PK)
- LOC112291637 (phototropin-2)
- LOC112292570 (serine/threonine-protein kinase D6PKL2)
- LOC112292814 (serine/threonine-protein kinase D6PKL1)
- LOC112295549 (phototropin-2)
- Pp3c18_1980
- Pp3c1_23790
- Pp3c9_20750
- Pp3c9_20790

Identifier: 18.4.6.5
Parent bin: Protein modification > phosphorylation > AGC protein kinase superfamily
